DNA damage response > mismatch repair (MMR) > MSH2-x mismatch repair heterodimer components > component MSH3
Dioscorea dumetorum, MapMan bin assignment (PLAZA 5.0)

Identifier: 14.7.1.2
Parent bin: DNA damage response > mismatch repair (MMR) > MSH2-x mismatch repair heterodimer components

Genes assigned to this bin (2):
- DDU002G0037
- DDU258G0016
